1-deoxy-D-xylulose 5-phosphate biosynthesis in Actibacterium lipolyticum

Class: Metabolic intermediate biosynthesis. Proteins placed by automatic annotation (unreviewed entries).

Sub-pathway: 1-deoxy-D-xylulose 5-phosphate from D-glyceraldehyde 3-phosphate and pyruvate
Step 1 of 1: 1-deoxy-D-xylulose-5-phosphate synthase (EC 2.2.1.7). Genes: dxs_1 (COL8621_03229, A0A238KVJ8)
  D-glyceraldehyde 3-phosphate + pyruvate + H(+) = 1-deoxy-D-xylulose 5-phosphate + CO2 [RHEA:12605]
